Organism: Subtercola boreus. Proteins placed by automatic annotation (unreviewed entries).

Sub-pathway: 5-phospho-alpha-D-ribose 1-diphosphate from D-ribose 5-phosphate (route I)
Step 1 of 1: ribose-phosphate diphosphokinase (EC 2.7.6.1). Genes: prs (B7R54_11935, A0A3E0VLT4)
  D-ribose 5-phosphate + ATP = 5-phospho-alpha-D-ribose 1-diphosphate + AMP + H(+) [RHEA:15609]

Pathway: 5-phospho-alpha-D-ribose 1-diphosphate biosynthesis (metabolic intermediate biosynthesis) in Subtercola boreus.
